One subsystem of EMBL GEMs Rhizobium rubi NBRC 13261, a genome-scale metabolic model of Rhizobium rubi NBRC 13261: 91 reactions and 3 genes.
The model file names no subsystems; reactions are grouped by the subsystem or pathway that their identifiers have in BiGG, VMH, KEGG or MetaCyc, so a group may be only a fragment of its pathway.

- 2',3'-Cyclic AMP [extracellular space] <-> 2',3'-Cyclic AMP [periplasm]. 23cAMP transport via diffusion (extracellular to periplasm), no gene assigned.
- 2',3'-Cyclic CMP [extracellular space] <-> 2',3'-Cyclic CMP [periplasm]. 23cCMP transport via diffusion (extracellular to periplasm), no gene assigned.
- 2',3'-Cyclic GMP [extracellular space] <-> 2',3'-Cyclic GMP [periplasm]. 23cGMP transport via diffusion (extracellular to periplasm), no gene assigned.
- 2',3'-Cyclic UMP [extracellular space] <-> 2',3'-Cyclic UMP [periplasm]. 23cUMP transport via diffusion (extracellular to periplasm), no gene assigned.
- 3 Hydroxyphenylacetic acid [extracellular space] <-> 3 Hydroxyphenylacetic acid [periplasm]. 3 hydroxyphenylacetic acid transport via diffusion extracellular to periplasm, encoded by WP_045232312.1.
- L-alanine-D-glutamate-meso-2,6-diaminoheptanedioate [extracellular space] <-> L-alanine-D-glutamate-meso-2,6-diaminoheptanedioate [periplasm]. LalaDgluMdap (tripeptide) transport via diffusion (extracellular to periplasm), no gene assigned.
- O-Acetyl-L-serine [extracellular space] <-> O-Acetyl-L-serine [periplasm]. O-Acetyl-L-serine transport via diffusion (extracellular to periplasm), no gene assigned.
- Acetate [extracellular space] <-> Acetate [periplasm]. Acetate transport via diffusion (extracellular to periplasm), encoded by WP_045228420.1 or WP_045230908.1.
- L-Alanine [extracellular space] <-> L-Alanine [periplasm]. L-alanine transport via diffusion (extracellular to periplasm), no gene assigned.
- N-Acetyl-D-glucosamine(anhydrous)N-Acetylmuramic acid [extracellular space] <-> N-Acetyl-D-glucosamine(anhydrous)N-Acetylmuramic acid [periplasm]. GlcNAc-anhMurNAc transport via diffusion (extracellular to periplasm), no gene assigned.
- Arsenite [extracellular space] <-> Arsenite [periplasm]. Arsenite transport via diffusion (extracellular to periplasm), no gene assigned.
- L-Aspartate [extracellular space] <-> L-Aspartate [periplasm]. L-aspartate transport via diffusion (extracellular to periplasm), no gene assigned.
- Butanesulfonate [extracellular space] <-> Butanesulfonate [periplasm]. Butanesulfonate transport via diffusion (extracellular to periplasm), encoded by WP_045228420.1 or WP_045230908.1.
- Butyrate (n-C4:0) [extracellular space] <-> Butyrate (n-C4:0) [periplasm]. Butyrate transport via diffusion (extracellular to periplasm), encoded by WP_045228420.1 or WP_045230908.1.
- Calcium [extracellular space] <-> Calcium [periplasm]. Calcium (Ca+2) transport via diffusion (extracellular to periplasm) (EC 3.6.3.8), encoded by WP_045228420.1 or WP_045230908.1.
- Cadmium [extracellular space] <-> Cadmium [periplasm]. Cadmium (Cd+2) transport via diffusion (extracellular to periplasm), encoded by WP_045228420.1 or WP_045230908.1.
- Choline [extracellular space] <-> Choline [periplasm]. Choline transport via diffusion (extracellular to periplasm), no gene assigned.
- Chloride [extracellular space] <-> Chloride [periplasm]. Chloride (Cl-1) transport via diffusion (extracellular to periplasm), encoded by WP_045228420.1 or WP_045230908.1.
- CO2 [extracellular space] <-> CO2 [periplasm]. CO2 transport via diffusion (extracellular to periplasm), encoded by WP_045228420.1 or WP_045230908.1.
- Co2+ [extracellular space] <-> Co2+ [periplasm]. Cobalt (Co+2) transport via diffusion (extracellular to periplasm), encoded by WP_045228420.1 or WP_045230908.1.
- L-Carnitine [extracellular space] <-> L-Carnitine [periplasm]. L-carnitine transport via diffusion (extracellular to periplasm), no gene assigned.
- Cu2+ [extracellular space] <-> Cu2+ [periplasm]. Copper (Cu+2) transport via diffusion (extracellular to periplasm), encoded by WP_045228420.1 or WP_045230908.1.
- Cytidine [extracellular space] <-> Cytidine [periplasm]. Cytidine transport via diffusion (extracellular to periplasm), no gene assigned.
- D Arabinose [extracellular space] <-> D Arabinose [periplasm]. D-arabinose transport via diffusion (extracellular to periplasm), encoded by WP_045232312.1.
- Decanoate (n-C10:0) [extracellular space] <-> Decanoate (n-C10:0) [periplasm]. Decanoate transport via diffusion (extracellular to periplasm), no gene assigned.
- Ethanesulfonate [extracellular space] <-> Ethanesulfonate [periplasm]. Ethanesulfonate transport via diffusion (extracellular to periplasm), encoded by WP_045228420.1 or WP_045230908.1.
- Ethanol [extracellular space] <-> Ethanol [periplasm]. Ethanol transport via diffusion (extracellular to periplasm), encoded by WP_045228420.1 or WP_045230908.1.
- Fe2+ [extracellular space] <-> Fe2+ [periplasm]. Iron (II) transport via diffusion (extracellular to periplasm), encoded by WP_045228420.1 or WP_045230908.1.
- Fe3+ [extracellular space] <-> Fe3+ [periplasm]. Iron (III) transport via diffusion (extracellular to periplasm), encoded by WP_045228420.1 or WP_045230908.1.
- D-Fructose [extracellular space] <-> D-Fructose [periplasm]. D-fructose transport via diffusion (extracellular to periplasm), no gene assigned.
- Fumarate [extracellular space] <-> Fumarate [periplasm]. Fumarate transport via diffusion (extracellular to periplasm), no gene assigned.
- D-Glucose 1-phosphate [extracellular space] <-> D-Glucose 1-phosphate [periplasm]. D-glucose 1-phosphate transport via diffusion, no gene assigned.
- Sn-Glycero-3-phosphocholine [extracellular space] <-> Sn-Glycero-3-phosphocholine [periplasm]. Glycero-3-phosphocholine transport via diffusion (extracellular to periplasm), no gene assigned.
- Sn-Glycero-3-phospho-1-inositol [extracellular space] <-> Sn-Glycero-3-phospho-1-inositol [periplasm]. Glycero-3-phospho-1-inositol transport via diffusion (extracellular to periplasm), no gene assigned.
- Glycerophosphoserine [extracellular space] <-> Glycerophosphoserine [periplasm]. Glycerophosphserine transport via diffusion (extracellular to periplasm), no gene assigned.
- Alpha-D-Galactose 1-phosphate [extracellular space] <-> Alpha-D-Galactose 1-phosphate [periplasm]. D-galactose 1-phosphate transport via diffusion (extracellular to periplasm), no gene assigned.
- L-Galactonate [extracellular space] <-> L-Galactonate [periplasm]. L-galactonate transport via diffusion (extracellular to periplasm), no gene assigned.
- D-Glucuronate [extracellular space] <-> D-Glucuronate [periplasm]. D-glucuronat transport via diffusion (extracellular to periplasm), encoded by WP_045228420.1 or WP_045230908.1.
- Glycine betaine [extracellular space] <-> Glycine betaine [periplasm]. Glycine betaine transport via diffusion (extracellular to periplasm), no gene assigned.
- Glycerol 2-phosphate [extracellular space] <-> Glycerol 2-phosphate [periplasm]. Glycerol-2-phosphate transport via diffusion (extracellular to periplasm), no gene assigned.
- Glycerol [extracellular space] <-> Glycerol [periplasm]. Glycerol transport via diffusion (extracellular to periplasm), encoded by WP_045228420.1 or WP_045230908.1.
- Glycine [extracellular space] <-> Glycine [periplasm]. Glycine transport via diffusion (extracellular to periplasm), no gene assigned.
- Guanosine [extracellular space] <-> Guanosine [periplasm]. Guanosine transport via diffusion (extracellular to periplasm), no gene assigned.
- Reduced glutathione [extracellular space] <-> Reduced glutathione [periplasm]. Glutathione transport via diffusion (extracellular to periplasm), no gene assigned.
- H2O [extracellular space] <-> H2O [periplasm]. H2O transport via diffusion (extracellular to periplasm), encoded by WP_045228420.1 or WP_045230908.1 (can also be spontaneous).
- H2 [extracellular space] <-> H2 [periplasm]. Hydrogen transport via diffusion (extracellular to periplasm), encoded by WP_045228420.1 or WP_045230908.1.
- Hg2+ [extracellular space] <-> Hg2+ [periplasm]. Mercury (Hg+2) transport via diffusion (extracellular to periplasm), no gene assigned.
- L-Histidine [extracellular space] <-> L-Histidine [periplasm]. L-histidine transport via diffusion (extracellular to periplasm), no gene assigned.
- H+ [extracellular space] <-> H+ [periplasm]. Proton transport via diffusion (extracellular to periplasm), encoded by WP_045228420.1 or WP_045230908.1.
- Hypoxanthine [extracellular space] <-> Hypoxanthine [periplasm]. Hypoxanthine transport via diffusion (extracellular to periplasm), encoded by WP_045228420.1 or WP_045230908.1.
- L-Isoleucine [extracellular space] <-> L-Isoleucine [periplasm]. L-isoleucine transport via diffusion (extracellular to periplasm), encoded by WP_045228420.1 or WP_045230908.1.
- Isethionic acid [extracellular space] <-> Isethionic acid [periplasm]. Isethionate transport via diffusion (extracellular to periplasm), encoded by WP_045228420.1 or WP_045230908.1.
- Potassium [extracellular space] <-> Potassium [periplasm]. Potassium transport via diffusion (extracellular to periplasm), encoded by WP_045228420.1 or WP_045230908.1.
- L-Leucine [extracellular space] <-> L-Leucine [periplasm]. L-leucine transport via diffusion (extracellular to periplasm), encoded by WP_045228420.1 or WP_045230908.1.
- L-Lysine [extracellular space] <-> L-Lysine [periplasm]. L-lysine transport via diffusion (extracellular to periplasm), encoded by WP_045228420.1 or WP_045230908.1.
- D-Malate [extracellular space] <-> D-Malate [periplasm]. D-Malate transport via diffusion (extracellular to periplasm), no gene assigned.
- Methanol [extracellular space] <-> Methanol [periplasm]. Methanol transport via diffusion (extracellular to periplasm), encoded by WP_045228420.1 or WP_045230908.1.
- L-Methionine [extracellular space] <-> L-Methionine [periplasm]. L-methionine transport via diffusion (extracellular to periplasm), no gene assigned.
- Magnesium [extracellular space] <-> Magnesium [periplasm]. Magnesium (Mg+2) transport via diffusion (extracellular to periplasm), encoded by WP_045228420.1 or WP_045230908.1.
- Mn2+ [extracellular space] <-> Mn2+ [periplasm]. Manganese (Mn+2) transport via diffusion (extracellular to periplasm), encoded by WP_045228420.1 or WP_045230908.1.
- Molybdate [extracellular space] <-> Molybdate [periplasm]. Molybdate transport via diffusion (extracellular to periplasm), encoded by WP_045228420.1 or WP_045230908.1.
- Methanesulfonate [extracellular space] <-> Methanesulfonate [periplasm]. Methanesulfonate transport via diffusion (extracellular to periplasm), encoded by WP_045228420.1 or WP_045230908.1.
- Sodium [extracellular space] <-> Sodium [periplasm]. Sodium transport via diffusion (extracellular to periplasm), encoded by WP_045228420.1 or WP_045230908.1.
- Ammonium [extracellular space] <-> Ammonium [periplasm]. Ammonia transport via diffusion (extracellular to periplasm), encoded by WP_045228420.1 or WP_045230908.1 (can also be spontaneous).
- Nickel [extracellular space] <-> Nickel [periplasm]. Nickel transport via diffusion (extracellular to periplasm), encoded by WP_045228420.1 or WP_045230908.1.
- Nitrite [extracellular space] <-> Nitrite [periplasm]. Nitrite transport via diffusion (extracellular to periplasm), encoded by WP_045228420.1 or WP_045230908.1.
- Nitrate [extracellular space] <-> Nitrate [periplasm]. Nitrate transport via diffusion (extracellular to periplasm), encoded by WP_045228420.1 or WP_045230908.1.
- Oxaloacetate [extracellular space] <-> Oxaloacetate [periplasm]. Oxaloacetate transport via diffusion extracellular to periplasm (EC 5.3.2.2), no gene assigned.
- Octanoate (n-C8:0) [extracellular space] <-> Octanoate (n-C8:0) [periplasm]. Octanoate transport via diffusion (extracellular to periplasm), no gene assigned.
- Ornithine [extracellular space] <-> Ornithine [periplasm]. Ornithine transport via diffusion (extracellular to periplasm), no gene assigned.
- Orotate [extracellular space] <-> Orotate [periplasm]. Orotate transport via diffusion (extracellular to periplasm), no gene assigned.
- Phenylacetaldehyde [extracellular space] <-> Phenylacetaldehyde [periplasm]. Phenethylacetaldehyde transport via diffusion (extracellular to periplasm), no gene assigned.
- Phosphate [extracellular space] <-> Phosphate [periplasm]. Phosphate transport via diffusion (extracellular to periplasm), encoded by WP_045228420.1 or WP_045230908.1.
- Propionate (n-C3:0) [extracellular space] <-> Propionate (n-C3:0) [periplasm]. Propionate transport via diffusion, encoded by WP_045228420.1 or WP_045230908.1.
- L-Prolinylglycine [extracellular space] <-> L-Prolinylglycine [periplasm]. L-Prolinylglycine transport via diffusion (extracellular to periplasm), no gene assigned.
- Putrescine [extracellular space] <-> Putrescine [periplasm]. Putrescine transport via diffusion (extracellular to periplasm), no gene assigned.
- Pyruvate [extracellular space] <-> Pyruvate [periplasm]. Pyruvate transport via diffusion (extracellular to periplasm), encoded by WP_045228420.1 or WP_045230908.1.
- Raffinose [extracellular space] <-> Raffinose [periplasm]. Raffinose transport transport via diffusion extracellular to periplasm, encoded by WP_045232312.1.
- D-Ribose [extracellular space] <-> D-Ribose [periplasm]. Ribose transport via diffusion (extracellular to periplasm), no gene assigned.
- Sulfite [extracellular space] <-> Sulfite [periplasm]. Sulfite transport via diffusion (extracellular to periplasm), encoded by WP_045228420.1 or WP_045230908.1.
- Sulfate [extracellular space] <-> Sulfate [periplasm]. Sulfate transport via diffusion (extracellular to periplasm), encoded by WP_045228420.1 or WP_045230908.1.
- Sucrose [extracellular space] <-> Sucrose [periplasm]. Sucrose transport transport via diffusion (extracellular to periplasm), no gene assigned.
- Sulfoacetate [extracellular space] <-> Sulfoacetate [periplasm]. Sulfoaceate transport via diffusion (extracellular to periplasm), encoded by WP_045228420.1 or WP_045230908.1.
- D-tartrate [extracellular space] <-> D-tartrate [periplasm]. D-tartrate transport via diffusion (extracellular to periplasm), no gene assigned.
- L-tartrate [extracellular space] <-> L-tartrate [periplasm]. Tartrate transport via diffusion (extracellular to periplasm), no gene assigned.
- Taurine [extracellular space] <-> Taurine [periplasm]. Taurine transport via diffusion (extracellular to periplasm), encoded by WP_045228420.1 or WP_045230908.1.
- Thiosulfate [extracellular space] <-> Thiosulfate [periplasm]. Thiosulfate transport via diffusion (extracellular to periplasm), encoded by WP_045228420.1 or WP_045230908.1.
- Urea [extracellular space] <-> Urea [periplasm]. Urea transport via diffusion (extracellular to periplasm), no gene assigned.
- L-Valine [extracellular space] <-> L-Valine [periplasm]. L-valine transport via diffusion (extracellular to periplasm), encoded by WP_045228420.1 or WP_045230908.1.
- D-Xylose [extracellular space] <-> D-Xylose [periplasm]. D-xylose transport via diffusion (extracellular to periplasm), no gene assigned.
- Zinc [extracellular space] <-> Zinc [periplasm]. Zinc (Zn+2) transport via diffusion (extracellular to periplasm), encoded by WP_045228420.1 or WP_045230908.1.

Genes: WP_045232312.1, WP_045228420.1, WP_045230908.1

Subsystem: Transport, Outer Membrane Porin